Amino acid metabolism > biosynthesis > pyruvate family > pyruvate-derived amino acids > leucine > isopropylmalate isomerase heterodimer > large subunit
Triticum dicoccoides, MapMan bin assignment (PLAZA 5.0)

Identifier: 4.1.3.2.5.2.1
Parent bin: Amino acid metabolism > biosynthesis > pyruvate family > pyruvate-derived amino acids > leucine > isopropylmalate isomerase heterodimer

Genes assigned to this bin (3):
- LOC119314760 (3-isopropylmalate dehydratase large subunit, chloroplastic-like)
- LOC119322119 (3-isopropylmalate dehydratase large subunit, chloroplastic-like)
- TRIDC2BG023590
